One subsystem of 16bestgem Pylaiella littoralis, a genome-scale metabolic model of Pylaiella littoralis: 3 reactions and 17 genes.

reaction | equation | compartment | EC | gene rule | PMID
IMP:NAD+ oxidoreductase | IMP + H2O + NAD+ ⇌ XMP + NADH + H+ | cytosol | - | (P_littoralis_Contig730_11_2) or (P_littoralis_Contig512_41_1) or (P_littoralis_Contig512_41_1 and P_littoralis_Contig730_11_2) or (P_littoralis_Contig64_95_2) or (P_littoralis_Contig456_38_1) | -
5'-nucleotidase | XMP + H2O → xanthosine + phosphate | cytosol | - | (P_littoralis_Contig26_68_2) or (P_littoralis_Contig570_13_9) or (P_littoralis_Contig241_31_1) or (P_littoralis_Contig10_256_4) or (P_littoralis_Contig96_51_2) or (P_littoralis_Contig161_8_5) or (P_littoralis_Contig162_36_1) or (P_littoralis_Contig199_27_4) or (P_littoralis_Contig164_52_1) or (P_littoralis_Contig142_117_4 and P_littoralis_Contig288_51_1) | -
xanthine:NAD+ oxidoreductase | xanthine + NAD+ + H2O ⇌ urate + NADH + H+ | cytosol | - | (P_littoralis_Contig974_13_4) or (P_littoralis_Contig215_54_1) | -

Genes: P_littoralis_Contig730_11_2, P_littoralis_Contig512_41_1, P_littoralis_Contig64_95_2, P_littoralis_Contig456_38_1, P_littoralis_Contig974_13_4, P_littoralis_Contig215_54_1, P_littoralis_Contig26_68_2, P_littoralis_Contig570_13_9, P_littoralis_Contig241_31_1, P_littoralis_Contig10_256_4, P_littoralis_Contig96_51_2, P_littoralis_Contig161_8_5, P_littoralis_Contig162_36_1, P_littoralis_Contig199_27_4, P_littoralis_Contig164_52_1, P_littoralis_Contig142_117_4, P_littoralis_Contig288_51_1

Subsystem: inosine 5'-phosphate degradation